RNA biosynthesis > transcriptional regulation > B3  transcription factor superfamily > transcription factor (LAV-ABI3)
Cucumis sativus L., MapMan bin assignment (PLAZA 5.0)

Identifier: 15.5.5.5
Parent bin: RNA biosynthesis > transcriptional regulation > B3  transcription factor superfamily

Genes assigned to this bin (1):
- CsaV3_7G025720
